BGIOSGA031229 targets
Oryza sativa Indica Group, PlantRegMap

Method: promoter scan with the factor's binding motif, no further support

Genes with the motif in their promoter (395):
BGIOSGA000546, BGIOSGA011755, BGIOSGA018187, BGIOSGA034729, BGIOSGA009258, BGIOSGA036028, BGIOSGA020924, BGIOSGA024930, BGIOSGA020421, BGIOSGA027148, BGIOSGA037378, BGIOSGA017748, BGIOSGA003841, BGIOSGA009637, BGIOSGA013445, BGIOSGA001461, BGIOSGA019902, BGIOSGA037908, BGIOSGA024819, BGIOSGA013831, BGIOSGA022578, BGIOSGA025417, BGIOSGA009370, BGIOSGA033517, BGIOSGA026139,
BGIOSGA013630, BGIOSGA030653, BGIOSGA028066, BGIOSGA021461, BGIOSGA005734, BGIOSGA031071, BGIOSGA009127, BGIOSGA034787, BGIOSGA003441, BGIOSGA003783, BGIOSGA035903, BGIOSGA022515, BGIOSGA005211, BGIOSGA005640, BGIOSGA035905, BGIOSGA036208, BGIOSGA029001, BGIOSGA003379, BGIOSGA031879, BGIOSGA017125, BGIOSGA006178, BGIOSGA026240, BGIOSGA009016, BGIOSGA037619, BGIOSGA017346,
BGIOSGA002577, BGIOSGA008676, BGIOSGA017479, BGIOSGA010779, BGIOSGA010676, BGIOSGA006306, BGIOSGA022354, BGIOSGA029474, BGIOSGA024255, BGIOSGA004863, BGIOSGA009588, BGIOSGA013921, BGIOSGA007168, BGIOSGA024839, BGIOSGA035038, BGIOSGA003840, BGIOSGA036223, BGIOSGA026107, BGIOSGA032215, BGIOSGA019753, BGIOSGA010364, BGIOSGA021834, BGIOSGA018328, BGIOSGA025004, BGIOSGA013486,
BGIOSGA003898, BGIOSGA038675, BGIOSGA029531, BGIOSGA008001, BGIOSGA025786, BGIOSGA005263, BGIOSGA010697, BGIOSGA014022, BGIOSGA010711, BGIOSGA033333, BGIOSGA034842, BGIOSGA029836, BGIOSGA030574, BGIOSGA004696, BGIOSGA004768, BGIOSGA000911, BGIOSGA004636, BGIOSGA016373, BGIOSGA039350, BGIOSGA006209, BGIOSGA040501, BGIOSGA025280, BGIOSGA021989, BGIOSGA025121, BGIOSGA023693,
BGIOSGA028021, BGIOSGA039876, BGIOSGA006650, BGIOSGA025061, BGIOSGA019013, BGIOSGA009446, BGIOSGA023780, BGIOSGA038714, BGIOSGA006364, BGIOSGA003881, BGIOSGA037327, BGIOSGA006792, BGIOSGA027799, BGIOSGA034163, BGIOSGA006395, BGIOSGA006405, BGIOSGA009059, BGIOSGA031304, BGIOSGA039750, BGIOSGA016145, BGIOSGA026771, BGIOSGA009685, BGIOSGA008391, BGIOSGA023137, BGIOSGA011478,
BGIOSGA036282, BGIOSGA030487, BGIOSGA018880, BGIOSGA022722, BGIOSGA003310, BGIOSGA019246, BGIOSGA011681, BGIOSGA031096, BGIOSGA037594, BGIOSGA028904, BGIOSGA017543, BGIOSGA029040, BGIOSGA007267, BGIOSGA032568, BGIOSGA018720, BGIOSGA005646, BGIOSGA029859, BGIOSGA022036, BGIOSGA002186, BGIOSGA027817, BGIOSGA028091, BGIOSGA032396, BGIOSGA016453, BGIOSGA028335, BGIOSGA015806,
BGIOSGA025543, BGIOSGA035087, BGIOSGA030116, BGIOSGA032846, BGIOSGA027214, BGIOSGA031316, BGIOSGA004375, BGIOSGA036536, BGIOSGA013568, BGIOSGA005334, BGIOSGA031053, BGIOSGA010226, BGIOSGA028450, BGIOSGA016476, BGIOSGA017783, BGIOSGA003945, BGIOSGA007977, BGIOSGA018523, BGIOSGA029517, BGIOSGA034574, BGIOSGA034060, BGIOSGA006365, BGIOSGA013216, BGIOSGA037941, BGIOSGA023907,
BGIOSGA007078, BGIOSGA008422, BGIOSGA013141, BGIOSGA029848, BGIOSGA014248, BGIOSGA034221, BGIOSGA027722, BGIOSGA034001, BGIOSGA037718, BGIOSGA037121, BGIOSGA021928, BGIOSGA037575, BGIOSGA024949, BGIOSGA029123, BGIOSGA020210, BGIOSGA001266, BGIOSGA018278, BGIOSGA023814, BGIOSGA014846, BGIOSGA022385, BGIOSGA018694, BGIOSGA017568, BGIOSGA014482, BGIOSGA029741, BGIOSGA010608,
BGIOSGA008945, BGIOSGA007831, BGIOSGA014422, BGIOSGA027899, BGIOSGA008196, BGIOSGA006874, BGIOSGA025313, BGIOSGA016227, BGIOSGA034709, BGIOSGA019391, BGIOSGA004078, BGIOSGA012049, BGIOSGA016847, BGIOSGA015612, BGIOSGA032369, BGIOSGA023489, BGIOSGA002451, BGIOSGA020923, BGIOSGA036758, BGIOSGA000590, BGIOSGA036046, BGIOSGA032078, BGIOSGA004738, BGIOSGA003853, BGIOSGA001460,
BGIOSGA012606, BGIOSGA011853, BGIOSGA000501, BGIOSGA004635, BGIOSGA005032, BGIOSGA030293, BGIOSGA002825, BGIOSGA033030, BGIOSGA003123, BGIOSGA023469, BGIOSGA012407, BGIOSGA026875, BGIOSGA017843, BGIOSGA006975, BGIOSGA006102, BGIOSGA032447, BGIOSGA035044, BGIOSGA020381, BGIOSGA038889, BGIOSGA034036, BGIOSGA010687, BGIOSGA014094, BGIOSGA040392, BGIOSGA012999, BGIOSGA034035,
BGIOSGA006291, BGIOSGA027898, BGIOSGA019786, BGIOSGA037797, BGIOSGA015415, BGIOSGA007706, BGIOSGA004304, BGIOSGA002403, BGIOSGA028562, BGIOSGA002231, BGIOSGA038204, BGIOSGA022300, BGIOSGA021156, BGIOSGA023972, BGIOSGA010033, BGIOSGA009000, BGIOSGA003194, BGIOSGA003972, BGIOSGA014443, BGIOSGA008233, BGIOSGA017496, BGIOSGA025194, BGIOSGA000630, BGIOSGA021545, BGIOSGA010610,
BGIOSGA010455, BGIOSGA032147, BGIOSGA030189, BGIOSGA010624, BGIOSGA018225, BGIOSGA032148, BGIOSGA030815, BGIOSGA013104, BGIOSGA026342, BGIOSGA029049, BGIOSGA010775, BGIOSGA027798, BGIOSGA016780, BGIOSGA011885, BGIOSGA026483, BGIOSGA019301, BGIOSGA033144, BGIOSGA030975, BGIOSGA032406, BGIOSGA024852, BGIOSGA016400, BGIOSGA039604, BGIOSGA012018, BGIOSGA030664, BGIOSGA023040,
BGIOSGA022574, BGIOSGA004802, BGIOSGA037717, BGIOSGA005116, BGIOSGA002359, BGIOSGA023649, BGIOSGA001018, BGIOSGA018894, BGIOSGA035835, BGIOSGA034029, BGIOSGA012800, BGIOSGA019227, BGIOSGA032493, BGIOSGA036262, BGIOSGA032370, BGIOSGA012478, BGIOSGA009614, BGIOSGA017384, BGIOSGA039951, BGIOSGA036488, BGIOSGA036933, BGIOSGA033293, BGIOSGA020066, BGIOSGA038431, BGIOSGA032937,
BGIOSGA019373, BGIOSGA029695, BGIOSGA012626, BGIOSGA029847, BGIOSGA011481, BGIOSGA008354, BGIOSGA028698, BGIOSGA013901, BGIOSGA018881, BGIOSGA023047, BGIOSGA004703, BGIOSGA015566, BGIOSGA007768, BGIOSGA034398, BGIOSGA015534, BGIOSGA035711, BGIOSGA032856, BGIOSGA034394, BGIOSGA025151, BGIOSGA017013, BGIOSGA025515, BGIOSGA009503, BGIOSGA006065, BGIOSGA004470, BGIOSGA028772,
BGIOSGA016382, BGIOSGA035292, BGIOSGA020273, BGIOSGA016165, BGIOSGA018806, BGIOSGA011780, BGIOSGA022858, BGIOSGA001902, BGIOSGA015589, BGIOSGA024238, BGIOSGA026828, BGIOSGA008275, BGIOSGA023194, BGIOSGA027630, BGIOSGA006393, BGIOSGA013358, BGIOSGA002226, BGIOSGA022721, BGIOSGA010229, BGIOSGA026970, BGIOSGA023124, BGIOSGA015638, BGIOSGA000233, BGIOSGA016366, BGIOSGA038805,
BGIOSGA007039, BGIOSGA032502, BGIOSGA018579, BGIOSGA033942, BGIOSGA037694, BGIOSGA015052, BGIOSGA025587, BGIOSGA006540, BGIOSGA006160, BGIOSGA026658, BGIOSGA007785, BGIOSGA011384, BGIOSGA009419, BGIOSGA029663, BGIOSGA031210, BGIOSGA008000, BGIOSGA015953, BGIOSGA004542, BGIOSGA000141, BGIOSGA031310
